Ribosome biogenesis in eukaryotes - Halothiobacillus diazotrophicus
KEGG pathway haz03008
Organism: Halothiobacillus diazotrophicus (Prokaryotes > Bacteria > other Gammaproteobacteria > Halothiobacillus)
Derived from the reference map by orthology, which does not show that the pathway is active here.
Class: Genetic Information Processing > Translation

## Genes
  A9404_05330: ribonuclease III [K03685; EC 3.1.26.3]
  A9404_03335: oligoribonuclease [K13288; EC 3.1.-.-]
